A KEGG organism pathway
Organism: Neisseria canis (Prokaryotes > Bacteria > Betaproteobacteria > Neisseria)
The steps and any description are KEGG's general ones. This genome's genes are matched to them by orthology.

[Reactions]
L-Methionine => S-Adenosyl-L-methionine. Orthophosphate + Diphosphate + S-Adenosyl-L-methionine <=> ATP + L-Methionine + H2O (R00177, EC 2.5.1.6). Catalysed by S-adenosylmethionine synthetase: metK (NCTC10296_00121).
3-Dehydroshikimate => 3,5-Dehydroshikimate. 3-Dehydroshikimate + NADP+ <=> 3,5-Dehydroshikimate + NADPH + H+ (R12885, EC 1.1.1.25). Catalysed by shikimate dehydrogenase: aroE (NCTC10296_00357).

The pathway described above: Biosynthesis of various plant secondary metabolites - Neisseria canis
KEGG pathway nci00999
Class: Metabolism > Biosynthesis of other secondary metabolites
